Organism: Komagataella phaffii CBS 7435. Proteins placed by automatic annotation (unreviewed entries).

Member: 2-methoxy-6-polyprenyl-1,4-benzoquinol methylase (EC 2.1.1.201). Genes: COQ5 (PP7435_Chr2-0508, F2QS18)
  a 2-methoxy-6-(all-trans-polyprenyl)benzene-1,4-diol + S-adenosyl-L-methionine = a 5-methoxy-2-methyl-3-(all-trans-polyprenyl)benzene-1,4-diol + S-adenosyl-L-homocysteine + H(+) [RHEA:28286]
Member: 3-demethylubiquinol 3-O-methyltransferase (EC 2.1.1.64); polyprenyldihydroxybenzoate methyltransferase (EC 2.1.1.114). Genes: COQ3 (PP7435_Chr3-1064, F2QX79)
  a 3-demethylubiquinol + S-adenosyl-L-methionine = a ubiquinol + S-adenosyl-L-homocysteine + H(+) [RHEA:44380]
  a 3-demethylubiquinone + S-adenosyl-L-methionine = a ubiquinone + S-adenosyl-L-homocysteine [RHEA:81215]
  a 3,4-dihydroxy-5-(all-trans-polyprenyl)benzoate + S-adenosyl-L-methionine = a 4-hydroxy-3-methoxy-5-(all-trans-polyprenyl)benzoate + S-adenosyl-L-homocysteine + H(+) [RHEA:44452]
Member: 4-hydroxybenzoate polyprenyltransferase (EC 2.5.1.39). Genes: COQ2 (PP7435_Chr3-0930, F2QWV0)
  an all-trans-polyprenyl diphosphate + 4-hydroxybenzoate = a 4-hydroxy-3-(all-trans-polyprenyl)benzoate + diphosphate [RHEA:44504]
Member: 3-demethoxyubiquinol 3-hydroxylase (EC 1.14.99.60). Genes: CAT5 (PP7435_Chr1-0479, F2QMI4)
  a 5-methoxy-2-methyl-3-(all-trans-polyprenyl)benzene-1,4-diol + AH2 + O2 = a 3-demethylubiquinol + A + H2O [RHEA:50908]
Member: 4-hydroxy-3-methoxy-5-polyprenylbenzoate decarboxylase (EC 4.1.1.130). Genes: COQ4 (PP7435_Chr3-0472, F2QVK4)
  a 4-hydroxy-3-methoxy-5-(all-trans-polyprenyl)benzoate + H(+) = a 2-methoxy-6-(all-trans-polyprenyl)phenol + CO2 [RHEA:81179]
Member: 4-hydroxy-3-polyprenylbenzoate 5-hydroxylase (EC 1.14.15.45); 2-methoxy-6-polyprenylphenol 4-hydroxylase (EC 1.14.15.46). Genes: COQ6 (PP7435_Chr2-0321, F2QRI7)
  a 4-hydroxy-3-(all-trans-polyprenyl)benzoate + 2 reduced [2Fe-2S]-[ferredoxin] + O2 + 2 H(+) = a 3,4-dihydroxy-5-(all-trans-polyprenyl)benzoate + 2 oxidized [2Fe-2S]-[ferredoxin] + H2O [RHEA:81195]
  a 2-methoxy-6-(all-trans-polyprenyl)phenol + 2 reduced [2Fe-2S]-[ferredoxin] + O2 + 2 H(+) = a 2-methoxy-6-(all-trans-polyprenyl)benzene-1,4-diol + 2 oxidized [2Fe-2S]-[ferredoxin] + H2O [RHEA:81183]
Other members. Genes: COQ9 (PP7435_Chr1-1196, F2QPJ6)

Pathway: ubiquinone biosynthesis (cofactor biosynthesis) in Komagataella phaffii CBS 7435.
